# Protein modification > phosphorylation > TKL protein kinase superfamily > MLK protein kinase families > protein kinase (MLK-PP2C)

Organism: Punica granatum
Source: MapMan bin assignment (PLAZA 5.0)

Genes assigned to this bin (1):
- PGR142G0562

Identifier: 18.4.1.31.3
Parent bin: Protein modification > phosphorylation > TKL protein kinase superfamily > MLK protein kinase families
